# Carotenoid biosynthesis - Deinococcus radiophilus
KEGG pathway drd00906
Organism: Deinococcus radiophilus (Prokaryotes > Bacteria > Deinococcota > Deinococcus)
The steps and any description are KEGG's general ones. This genome's genes are matched to them by orthology.
Class: Metabolism > Metabolism of terpenoids and polyketides

## Lycopene biosynthesis, geranylgeranyl-PP => lycopene (module M00097, complete in this genome)
1) Geranylgeranyl diphosphate => Prephytoene diphosphate. 2 Geranylgeranyl diphosphate <=> Diphosphate + Prephytoene diphosphate (R02065, EC 2.5.1.32). Catalysed by 15-cis-phytoene synthase: LMT64_01685.
2) Prephytoene diphosphate => 15-cis-Phytoene. Prephytoene diphosphate <=> Diphosphate + 15-cis-Phytoene (R04218, EC 2.5.1.32). Catalysed by 15-cis-phytoene synthase: LMT64_01685.
3) 15-cis-Phytoene => 15,9'-dicis-Phytofluene. Reaction R09653. No gene is listed for this step.
4) 15,9'-dicis-Phytofluene => 9,15,9'-tricis-zeta-Carotene. Reaction R09654. No gene is listed for this step.
5) 9,15,9'-tricis-zeta-Carotene => 9,9'-dicis-zeta-Carotene. Reaction R09655. No gene is listed for this step.
6) 9,9'-dicis-zeta-Carotene => 7,9,9'-tricis-Neurosporene. Reaction R09656. No gene is listed for this step.
7) 7,9,9'-tricis-Neurosporene => 7,9,7',9'-tetracis-Lycopene. Reaction R09658. No gene is listed for this step.
8) 7,9,7',9'-tetracis-Lycopene => Lycopene. Reaction R07512. No gene is listed for this step.
9) From the product of step 2: 15-cis-Phytoene => all-trans-Phytofluene. 15-cis-Phytoene + Acceptor <=> all-trans-Phytofluene + Reduced acceptor (R09692, EC 1.3.99.28, 1.3.99.29, 1.3.99.31). Catalysed by phytoene desaturase: crtI (LMT64_01690).
10) all-trans-Phytofluene => all-trans-zeta-Carotene. all-trans-Phytofluene + Acceptor <=> all-trans-zeta-Carotene + Reduced acceptor (R04787, EC 1.3.99.28, 1.3.99.29, 1.3.99.31). Catalysed by phytoene desaturase: crtI.
11) all-trans-zeta-Carotene => all-trans-Neurosporene. all-trans-zeta-Carotene + Reduced acceptor + Oxygen <=> all-trans-Neurosporene + 2 H2O + Acceptor (R04798, EC 1.3.99.26, 1.3.99.28, 1.3.99.31). Catalysed by phytoene desaturase: crtI.
12) all-trans-Neurosporene => Lycopene. all-trans-Neurosporene + Reduced acceptor + Oxygen <=> Lycopene + Acceptor + 2 H2O (R04800, EC 1.3.99.26, 1.3.99.31). Catalysed by phytoene desaturase: crtI.

## Zeaxanthin biosynthesis, lycopene => beta-carotene => zeaxanthin (module M01045, partly present)
1) Lycopene <=> gamma-Carotene (R05341, EC 5.5.1.19). Catalysed by lycopene beta-cyclase: LMT64_06350; lycopene beta-cyclase: LMT64_00280.
2) gamma-Carotene <=> beta-Carotene (R03824, EC 5.5.1.19). Catalysed by lycopene beta-cyclase: LMT64_06350; lycopene beta-cyclase: LMT64_00280.
3) beta-Carotene => beta-Cryptoxanthin. Reaction R07558. No gene is listed for this step.
4) beta-Cryptoxanthin => Zeaxanthin. Reaction R07559. No gene is listed for this step.

## Further reactions
delta-Carotene <=> alpha-Carotene (R06962, EC 5.5.1.19). Catalysed by lycopene beta-cyclase: LMT64_06350.
Prephytoene diphosphate => 15-cis-Phytoene. Prephytoene diphosphate <=> all-trans-Phytoene + Diphosphate (R07270, EC 2.5.1.32). Catalysed by 15-cis-phytoene synthase: LMT64_01685.
all-trans-Neurosporene <=> beta-Zeacarotene (R04801, EC 5.5.1.19). Catalysed by lycopene beta-cyclase: LMT64_06350.
beta-Zeacarotene <=> 7,8-Dihydro-beta-carotene (R07856, EC 5.5.1.19). Catalysed by lycopene beta-cyclase: LMT64_06350.

## Modules complete in this genome
Lycopene biosynthesis, geranylgeranyl-PP => lycopene (M00097)
